Central Metabolism in Thermoanaerobacter cellulolyticus NA10
Subsystem of EMBL GEMs Thermoanaerobacter cellulolyticus NA10, a genome-scale metabolic model of Thermoanaerobacter cellulolyticus NA10. It holds 3 reactions and 3 genes.
The model file names no subsystems; reactions are grouped by the subsystem or pathway that their identifiers have in BiGG, VMH, KEGG or MetaCyc, so a group may be only a fragment of its pathway.

1. Fumarate reductase / succinate dehydrogenase (irreversible) (periplasmic, membrane potential dissipating) (FRD2rpp)
   Menaquinone 8 [cytosol] + Succinate [cytosol] + 2 H+ [periplasm] => Fumarate [cytosol] + 2 H+ [cytosol] + Menaquinol 8 [cytosol]

2. Inositol 2-dehydrogenase (INS2D), EC 1.1.1.18
   Myo-Inositol + NAD+ => H+ + NADH + 2-Inosose  (cytosol)
   Genes: WP_045164640.1 or WP_045165462.1

3. Pyruvate,phosphate dikinase. (PPDK), EC 2.7.9.1
   ATP + Phosphate + Pyruvate => AMP + H+ + Phosphoenolpyruvate + Diphosphate  (cytosol)
   Genes: WP_083943494.1

Genes: WP_045164640.1, WP_045165462.1, WP_083943494.1